Entner-Doudoroff pathway III (semi-phosphorylative) in Minicystis rosea
Subsystem of Minicystis-rosea (paromita98/RECONSTRUCTION-OF-GENOME-SCALE-METABOLIC-MODEL), a genome-scale metabolic model of Minicystis rosea. It holds 16 reactions and 4 genes.

reaction | equation | compartment | EC | gene rule | PMID
rxn00459_c0: 2-phospho-D-glycerate hydro-lyase (phosphoenolpyruvate-forming) | 2-Phospho-D-glycerate ⇌ H2O + Phosphoenolpyruvate | cytosol | 4.2.1.11 | NZ_CP016211_1_12162147_12163412 | -
rxn00148_c0: ATP:pyruvate 2-O-phosphotransferase | H+ + ADP + Phosphoenolpyruvate → Pyruvate + ATP | cytosol | 2.7.1.40 | NZ_CP016211_1_15496382_15497797 | -
rxn00304_c0: GTP:pyruvate 2-O-phosphotransferase | H+ + Phosphoenolpyruvate + GDP → Pyruvate + GTP | cytosol | 2.7.1.40 | NZ_CP016211_1_15496382_15497797 | -
rxn00411_c0: CTP:pyruvate 2-O-phosphotransferase | H+ + Phosphoenolpyruvate + CDP → Pyruvate + CTP | cytosol | 2.7.1.40 | NZ_CP016211_1_15496382_15497797 | -
rxn00460_c0: UTP:pyruvate 2-O-phosphotransferase | H+ + UDP + Phosphoenolpyruvate → Pyruvate + UTP | cytosol | 2.7.1.40 | NZ_CP016211_1_15496382_15497797 | -
rxn00517_c0: ITP:pyruvate 2-O-phosphotransferase | H+ + Phosphoenolpyruvate + IDP → Pyruvate + ITP | cytosol | 2.7.1.40 | NZ_CP016211_1_15496382_15497797 | -
rxn00840_c0: dATP:pyruvate 2-O-phosphotransferase | H+ + Phosphoenolpyruvate + dADP → Pyruvate + dATP | cytosol | 2.7.1.40 | NZ_CP016211_1_15496382_15497797 | -
rxn01354_c0: dGTP:pyruvate 2-O-phosphotransferase | H+ + Phosphoenolpyruvate + dGDP → Pyruvate + dGTP | cytosol | 2.7.1.40 | NZ_CP016211_1_15496382_15497797 | -
rxn01667_c0: NTP:pyruvate O2-phosphotransferase | H+ + Phosphoenolpyruvate + NDP → Pyruvate + NTP | cytosol | 2.7.1.40 | NZ_CP016211_1_15496382_15497797 | -
rxn01106_c0: 2-Phospho-D-glycerate 2,3-phosphomutase | 2-Phospho-D-glycerate ⇌ 3-Phosphoglycerate | cytosol | 5.4.2.11, 3.1.3.13 | NZ_CP016211_1_3157347_3156610 or NZ_CP016211_1_8101560_8099986 | -
rxn01107_c0: D-Glucono-1,5-lactone lactonohydrolase | H2O + Gluconolactone → H+ + GLCN | cytosol | 3.1.1.17 | - | -
rxn01829_c0: L-Arabinono-1,5-lactone lactonohydrolase | H2O + L-Arabinono-1,5-lactone → H+ + L-Arabinonate | cytosol | 3.1.1.17 | - | -
rxn02100_c0: L-Gulono-1,4-lactone lactonohydrolase | H2O + L-Gulonolactone ⇌ H+ + Gulonate | cytosol | 3.1.1.17 | - | -
rxn02663_c0: epsilon-Caprolactone lactonohydrolase | H2O + 2-Oxepanone → H+ + 6-Hydroxyhexanoate | cytosol | 3.1.1.17 | - | -
rxn02936_c0: 3-Phospho-D-erythronate hydro-lyase | 3-Phospho-D-erythronate ⇌ H2O + Phosphoenol-4-deoxy-3-tetrulosonate | cytosol | 4.2.1.11 | NZ_CP016211_1_12162147_12163412 | -
rxn03275_c0: L-Dehydroascorbate lactonohydrolase | H2O + Dehydroascorbate → 2,3-Dioxo-L-gulonate | cytosol | 3.1.1.17 | - | -

Genes: NZ_CP016211_1_15496382_15497797, NZ_CP016211_1_12162147_12163412, NZ_CP016211_1_3157347_3156610, NZ_CP016211_1_8101560_8099986